Target: Rgs17
Organism: Mus musculus (translated from human by orthology)
Evidence: text mining, prediction, high-throughput screens or automatic expansion of pathway diagrams; not curated as such by hand
Identifier: Q9QZB0
Protein name: Regulator of G protein signaling 17

Text-mined or predicted regulation:
- Transcription factors without a cited paper, each regulates transcription of Rgs17: Ctcf, E2f1, Egr1, Esr1, Fos, Foxa1, Gata2, Gata3, Hnf4a, Mitf, Stat1, Tfap2c [PAZAR, DoRothEA confidence D]; Hoxa9, Mafb [ReMap, DoRothEA confidence D]